Purine metabolism in Sulfurovum sp. (strain NBC37-1)
Subsystem of Path2Models BMID000000140827, a genome-scale metabolic model of Sulfurovum sp. (strain NBC37-1). It holds 77 reactions and 97 genes.
The model assigns no subsystems; reactions are grouped by the KEGG pathway of their KEGG reaction, so a group may be only a fragment of its pathway. Arrows are two-way because the pipeline did not curate directions.

- pyruvate + ATP ⇌ H(+) + ADP + phosphoenolpyruvate in the intracellular. ATP:pyruvate 2-O-phosphotransferase (EC 2.7.1.40), encoded by SUN_0436 or SUN_2052 or SUN_1214 or MetaCyc_GH25_445_MONOMER.
- H(+) + pyruvate + GTP ⇌ H(+) + GDP(2-) + phosphoenolpyruvate in the intracellular. GTP:pyruvate 2-O-phosphotransferase (EC 2.7.1.40), encoded by SUN_0436 or SUN_2052.
- thioredoxin + GDP(2-) ⇌ thioredoxin disulfide + H2O + dGDP in the intracellular. 2'-Deoxyguanosine 5'-diphosphate:oxidized-thioredoxin 2'-oxidoreductase (EC 1.17.4.1), encoded by SUN_0252 or SUN_2372 or SUN_2398.
- dGDP + ADP ⇌ ATP + dGMP(2-) in the intracellular. ATP:dGMP phosphotransferase (EC 2.7.4.12, 2.7.4.8), encoded by SUN_2210.
- H2O + dGMP(2-) ⇌ 2'-deoxyguanosine + phosphate in the intracellular. 2'-Deoxyguanosine 5'-monophosphate phosphohydrolase (EC 3.1.3.2, 3.1.3.31, 3.1.3.5, 3.1.3.6, 3.6.1.11), encoded by SUN_1006 or SUN_1306 or SUN_2036.
- H2O + dGTP(3-) ⇌ H(+) + triphosphate(4-) + 2'-deoxyguanosine in the intracellular. dGTP triphosphohydrolase (EC 3.1.5.1), encoded by SUN_0043 or MetaCyc_GH25_47_MONOMER.
- H(+) + dGMP(2-) + ADP ⇌ ATP + 2'-deoxyguanosine in the intracellular. ATP:deoxyguanosine 5'-phosphotransferase (EC 2.7.1.113, 2.7.1.74), encoded by SUN_1006 or SUN_1306 or SUN_2036.
- H2O + dGTP(3-) ⇌ H(+) + diphosphate(3-) + dGMP(2-) in the intracellular. 2'-Deoxyguanosine 5'-triphosphate diphosphohydrolase (EC 3.5.4.25, 3.6.1.-, 3.6.1.19, 3.6.1.23, 3.6.1.55, 3.6.1.56), encoded by SUN_0168.
- H2O + L-glutamine zwitterion + 5-phosphoribosyl diphosphate ⇌ diphosphate(3-) + 5-phosphonato-D-ribosylaminium(1-) + L-glutamate in the intracellular. 5-phosphoribosylamine:diphosphate phospho-alpha-D-ribosyltransferase (glutamate-amidating) (EC 2.4.2.14), encoded by SUN_0236 or MetaCyc_GH25_245_MONOMER.
- H2O + 5'-xanthylate(2-) + ATP + L-glutamine zwitterion ⇌ 2 H(+) + diphosphate(3-) + GMP(3-) + AMP + L-glutamate in the intracellular. Xanthosine-5'-phosphate:L-glutamine amido-ligase (AMP-forming) (EC 6.3.4.1, 6.3.5.2), encoded by SUN_1897 or MetaCyc_GH25_1929_MONOMER.
- H2O + ATP + L-glutamine zwitterion + N(2)-formyl-N(1)-(5-phospho-D-ribosyl)glycinamide(2-) ⇌ H(+) + 2-(Formamido)-N1-(5-prime-phosphoribosyl)acetamidine + ADP + L-glutamate + phosphate in the intracellular. 5'-Phosphoribosylformylglycinamide:L-glutamine amido-ligase (ADP-forming) (EC 6.3.5.3), encoded by SUN_1462 or SUN_1463 or SUN_1565 or MetaCyc_GH25_1484_MONOMER or MetaCyc_GH25_1485_MONOMER or MetaCyc_GH25_1587_MONOMER.
- H(+) + ATP + 2-(Formamido)-N1-(5-prime-phosphoribosyl)acetamidine ⇌ H(+) + 5-amino-1-(5-phosphonato-D-ribosyl)imidazol-3-ium + ADP + phosphate in the intracellular. 2-(Formamido)-N1-(5-phosphoribosyl)acetamidine cyclo-ligase (ADP-forming) (EC 6.3.3.1), encoded by SUN_2360 or MetaCyc_GH25_2403_MONOMER.
- 2 H(+) + 5-carboxylatoamino-1-(5-O-phosphonato-D-ribosyl)imidazole(3-) + ADP + phosphate ⇌ ATP + 5-amino-1-(5-phosphonato-D-ribosyl)imidazol-3-ium + bicarbonate in the intracellular. 5-amino-1-(5-phospho-D-ribosyl)imidazole:carbon-dioxide ligase (ADP-forming) (EC 6.3.4.18), encoded by MetaCyc_GH25_164_MONOMER.
- 2 H(+) + 5-amino-1-(5-phosphonato-D-ribosyl)imidazole-4-carboxylate ⇌ CO(2) + 5-amino-1-(5-phosphonato-D-ribosyl)imidazol-3-ium in the intracellular. 1-(5-phospho-D-ribosyl)-5-amino-4-imidazolecarboxylate carboxy-lyase (EC 4.1.1.21), encoded by MetaCyc_GH25_365_MONOMER.
- 2 H(+) + carbamoyl phosphate(2-) + ADP ⇌ CO(2) + NH4(+) + ATP in the intracellular. ATP:carbamate phosphotransferase (EC 2.7.2.2), no gene assigned.
- H(+) + adenine + H2O ⇌ NH4(+) + hypoxanthine in the intracellular. Adenine aminohydrolase (EC 3.5.4.2), encoded by SUN_0856 or MetaCyc_GH25_871_MONOMER.
- hypoxanthine + 5-phosphoribosyl diphosphate ⇌ diphosphate(3-) + IMP(2-) in the intracellular. IMP:diphosphate phospho-D-ribosyltransferase (EC 2.4.2.8), no gene assigned.
- H(+) + IMP(2-) + L-aspartate(1-) + GTP ⇌ 2 H(+) + GDP(2-) + N(6)-(1,2-dicarboxylatoethyl)-AMP(4-) + phosphate in the intracellular. IMP:L-aspartate ligase (GDP-forming) (EC 6.3.4.4), encoded by SUN_0174 or MetaCyc_GH25_183_MONOMER.
- AMP + fumarate(2-) ⇌ N(6)-(1,2-dicarboxylatoethyl)-AMP(4-) in the intracellular. N6-(1,2-dicarboxyethyl)AMP AMP-lyase (fumarate-forming) (EC 4.3.2.2), encoded by SUN_2371 or MetaCyc_GH25_2419_MONOMER.
- H(+) + GMP(3-) + ATP ⇌ GDP(2-) + ADP in the intracellular. ATP:GMP phosphotransferase (EC 2.7.4.8), encoded by SUN_2210 or MetaCyc_GH25_2244_MONOMER.
- A 3'-phosphopolynucleotide + phosphate ⇌ GDP(2-) + A 3'-phosphopolynucleotide in the intracellular. polyribonucleotide:phosphate guanylyltransferase (EC 2.7.7.8), encoded by SUN_1886.
- A 3'-phosphopolynucleotide + phosphate ⇌ A 3'-phosphopolynucleotide + ADP in the intracellular. polyribonucleotide:phosphate adenylyltransferase (EC 2.7.7.8), encoded by SUN_1886.
- ATP + A 3'-phosphopolynucleotide ⇌ diphosphate(3-) + A 3'-phosphopolynucleotide in the intracellular. ATP:polynucleotide adenylyltransferase (EC 2.7.7.19, 2.7.7.48, 2.7.7.6), encoded by SUN_0131 or SUN_0132 or SUN_1746 or SUN_2347.
- A 3'-phosphopolynucleotide + GTP ⇌ diphosphate(3-) + A 3'-phosphopolynucleotide in the intracellular. GTP:RNA guanylyltransferase (DNA-directed) (EC 2.7.7.48, 2.7.7.6), encoded by SUN_0131 or SUN_0132 or SUN_1746 or SUN_2347.
- ATP ⇌ diphosphate(3-) + 3',5'-cyclic AMP(1-) in the intracellular. ATP diphosphate-lyase (cyclizing; 3',5'-cyclic-AMP-forming) (EC 4.6.1.1), encoded by SUN_1191 or SUN_1855 or MetaCyc_GH25_1886_MONOMER or MetaCyc_GH25_1206_MONOMER.
- diphosphate(3-) + DNA ⇌ dATP + DNA in the intracellular. Deoxyadenosine 5'-triphosphate:DNA deoxynucleotidyltransferase (DNA-directed) (EC 2.7.7.7), encoded by SUN_0002 or SUN_0430 or SUN_0458 or SUN_0567 or SUN_1149 or SUN_1315 or SUN_2046 or SUN_2154.
- thioredoxin + ATP ⇌ thioredoxin disulfide + H2O + dATP in the intracellular. 2'-Deoxyadenosine 5'-triphosphate:oxydized-thioredoxin 2'-oxidoreductase (EC 1.17.4.2), encoded by SUN_0254.
- ATP + dADP ⇌ dATP + ADP in the intracellular. ATP:dADP phosphotransferase (EC 2.7.4.6), encoded by SUN_2052 or SUN_0436 or MetaCyc_GH25_2085_MONOMER.
- pyruvate + dATP ⇌ H(+) + dADP + phosphoenolpyruvate in the intracellular. dATP:pyruvate 2-O-phosphotransferase (EC 2.7.1.40), encoded by SUN_0436 or SUN_2052.
- thioredoxin + ADP ⇌ thioredoxin disulfide + H2O + dADP in the intracellular. 2'-Deoxyadenosine 5'-diphosphate:oxidized-thioredoxin 2'-oxidoreductase (EC 1.17.4.1), encoded by SUN_0252 or SUN_2372 or SUN_2398 or MetaCyc_GH25_261_MONOMER or MetaCyc_GH25_2420_MONOMER or MetaCyc_GH25_2446_MONOMER.
- dADP + ADP ⇌ ATP + dAMP in the intracellular. ATP:dAMP phosphotransferase (EC 2.7.4.11, 2.7.4.3), encoded by SUN_1507.
- H2O + dAMP ⇌ 2'-deoxyadenosine + phosphate in the intracellular. 2'-Deoxyadenosine 5'-monophosphate phosphohydrolase (EC 3.1.3.5), encoded by SUN_1006 or SUN_1306 or SUN_2036.
- H(+) + dAMP + ADP ⇌ ATP + 2'-deoxyadenosine in the intracellular. ATP:deoxyadenosine 5'-phosphotransferase (EC 2.7.1.74, 2.7.1.76), encoded by SUN_1006 or SUN_1306 or SUN_2036.
- thioredoxin + GTP ⇌ thioredoxin disulfide + H2O + dGTP(3-) in the intracellular. 2'-Deoxyguanosine 5'-triphosphate:oxydized-thioredoxin 2'-oxidoreductase (EC 1.17.4.2), encoded by SUN_0254.
- H(+) + ATP + dGDP ⇌ dGTP(3-) + ADP in the intracellular. ATP:dGDP phosphotransferase (EC 2.7.4.6), encoded by SUN_2052 or SUN_0436 or MetaCyc_GH25_2085_MONOMER.
- diphosphate(3-) + DNA ⇌ dGTP(3-) + DNA in the intracellular. Deoxyguanosine 5'-triphosphate:DNA deoxynucleotidyltransferase (DNA-directed) (EC 2.7.7.7), encoded by SUN_0002 or SUN_0430 or SUN_0458 or SUN_0567 or SUN_1149 or SUN_1315 or SUN_2046 or SUN_2154.
- pyruvate + dGTP(3-) ⇌ H(+) + dGDP + phosphoenolpyruvate in the intracellular. dGTP:pyruvate 2-O-phosphotransferase (EC 2.7.1.40), encoded by SUN_0436 or SUN_2052.
- adenine + 5-phosphoribosyl diphosphate ⇌ diphosphate(3-) + AMP in the intracellular. AMP:diphosphate phospho-D-ribosyltransferase (EC 2.4.2.7, 2.4.2.8), encoded by SUN_0659 or MetaCyc_GH25_673_MONOMER.
- 2 H(+) + diphosphate(3-) + GMP(3-) + AMP ⇌ NH4(+) + 5'-xanthylate(2-) + ATP in the intracellular. Xanthosine-5'-phosphate:ammonia ligase (AMP-forming) (EC 6.3.4.1, 6.3.5.2), encoded by SUN_1897 or MetaCyc_GH25_1929_MONOMER.
- H(+) + NADH(2-) + 5'-xanthylate(2-) ⇌ IMP(2-) + H2O + NAD(+) in the intracellular. IMP:NAD+ oxidoreductase (EC 1.1.1.205), encoded by SUN_1794 or MetaCyc_GH25_1817_MONOMER.
- inosine + phosphate ⇌ IMP(2-) + H2O in the intracellular. Inosine 5'-monophosphate phosphohydrolase (EC 3.1.3.1, 3.1.3.31, 3.1.3.5), encoded by SUN_1006 or SUN_1306 or SUN_2036 or MetaCyc_GH25_905_MONOMER or MetaCyc_GH25_1021_MONOMER or MetaCyc_GH25_2069_MONOMER.
- H2O + ITP(3-) ⇌ H(+) + diphosphate(3-) + IMP(2-) in the intracellular. Inosine 5'-triphosphate pyrophosphohydrolase (EC 3.6.1.-, 3.6.1.19, 3.6.1.8), encoded by SUN_0168.
- IMP(2-) + H2O ⇌ 5-formamido-1-(5-phospho-D-ribosyl)imidazole-4-carboxamide(2-) in the intracellular. IMP 1,2-hydrolase (decyclizing) (EC 2.1.2.3, 3.5.4.10), encoded by SUN_1564 or MetaCyc_GH25_1586_MONOMER.
- 10-formyltetrahydrofolate(2-) + 5-amino-1-(5-phospho-D-ribosyl)imidazole-4-carboxamide(2-) ⇌ 5-formamido-1-(5-phospho-D-ribosyl)imidazole-4-carboxamide(2-) + (6S)-5,6,7,8-tetrahydrofolate in the intracellular. 10-Formyltetrahydrofolate:5'-phosphoribosyl-5-amino-4-imidazolecarboxamide formyltransferase (EC 2.1.2.3), encoded by SUN_1564 or SUN_0155 or SUN_0159 or MetaCyc_GH25_1586_MONOMER.
- ATP + 5-amino-1-(5-phospho-D-ribosyl)imidazole-4-carboxamide(2-) + formate ⇌ 5-formamido-1-(5-phospho-D-ribosyl)imidazole-4-carboxamide(2-) + ADP + phosphate in the intracellular. 5-formaminoimidazole-4-carboxamide-1-beta-D-ribofuranosyl 5'-monophosphate synthetase (EC 6.3.4.-), encoded by SUN_1564.
- H(+) + N(2)-formyl-N(1)-(5-phospho-D-ribosyl)glycinamide(2-) + (6S)-5,6,7,8-tetrahydrofolate ⇌ 10-formyltetrahydrofolate(2-) + N(1)-(5-phospho-D-ribosyl)glycinamide(1-) in the intracellular. 10-Formyltetrahydrofolate:5'-phosphoribosylglycinamide formyltransferase (EC 2.1.2.2), encoded by SUN_0155 or SUN_0159 or SUN_1564 or MetaCyc_GH25_168_MONOMER.
- H(+) + N(1)-(5-phospho-D-ribosyl)glycinamide(1-) + ADP + phosphate ⇌ glycine + ATP + 5-phosphonato-D-ribosylaminium(1-) in the intracellular. 5-Phospho-D-ribosylamine:glycine ligase (ADP-forming) (EC 6.3.4.13), encoded by SUN_1891 or MetaCyc_GH25_1923_MONOMER.
- H(+) + ATP + sulfate ⇌ diphosphate(3-) + adenosine 5'-phosphosulfate in the intracellular. ATP:sulfate adenylyltransferase (EC 2.7.7.4), encoded by SUN_0520 or SUN_1721 or SUN_1722 or MetaCyc_GH25_529_MONOMER or MetaCyc_GH25_1744_MONOMER or MetaCyc_GH25_1745_MONOMER.
- H(+) + 3'-phosphoadenosine-5'-phosphosulfate + ADP ⇌ adenosine 5'-phosphosulfate + ATP in the intracellular. ATP:adenylylsulfate 3'-phosphotransferase (EC 2.7.1.25), encoded by SUN_1719 or SUN_1718 or MetaCyc_GH25_1742_MONOMER.
- H2O + GTP ⇌ H(+) + diphosphate(3-) + GMP(3-) in the intracellular. GTP diphosphohydrolase (diphosphate-forming) (EC 3.5.4.25, 3.6.1.19, 3.6.1.55, 3.6.1.8, 3.6.1.9), encoded by SUN_0168.
- guanosine + phosphate ⇌ GMP(3-) + H2O in the intracellular. Guanosine 5'-monophosphate phosphohydrolase (EC 3.1.3.1, 3.1.3.2, 3.1.3.25, 3.1.3.31, 3.1.3.5, 3.1.3.6, 3.6.1.11), encoded by SUN_1006 or SUN_1306 or SUN_2036 or MetaCyc_GH25_905_MONOMER or MetaCyc_GH25_1021_MONOMER or MetaCyc_GH25_2069_MONOMER.
- guanine + 5-phosphoribosyl diphosphate ⇌ diphosphate(3-) + GMP(3-) in the intracellular. GMP:diphosphate 5-phospho-alpha-D-ribosyltransferase (EC 2.4.2.22, 2.4.2.7, 2.4.2.8), encoded by SUN_1505 or SUN_0659.
- H(+) + diphosphate(3-) + 5'-xanthylate(2-) ⇌ XTP(3-) + H2O in the intracellular. XTP pyrophosphohydrolase (EC 3.6.1.-, 3.6.1.19), encoded by SUN_0168.
- 9H-xanthine + 5-phosphoribosyl diphosphate ⇌ diphosphate(3-) + 5'-xanthylate(2-) in the intracellular. XMP:pyrophosphate phosphoribosyltransferase (EC 2.4.2.22, 2.4.2.8), encoded by SUN_1505 or MetaCyc_GH25_1527_MONOMER.
- dITP + H2O ⇌ H(+) + diphosphate(3-) + dIMP in the intracellular. 2'-Deoxyinosine-5'-triphosphate pyrophosphohydrolase (EC 3.6.1.-, 3.6.1.19), encoded by SUN_0168.
- diphosphate(3-) + 3',5'-cyclic GMP(1-) ⇌ GTP in the intracellular. GTP diphosphate-lyase (cyclizing; 3',5'-cyclic-GMP-forming) (EC 4.6.1.1, 4.6.1.2), encoded by SUN_1191 or SUN_1855 or MetaCyc_GH25_1886_MONOMER.
- 5-phosphoribosyl diphosphate + 5-amino-4-imidazolecarboxyamide ⇌ diphosphate(3-) + 5-amino-1-(5-phospho-D-ribosyl)imidazole-4-carboxamide(2-) in the intracellular. 1-(5'-Phosphoribosyl)-5-amino-4-imidazolecarboxamide:pyrophosphate phosphoribosyltransferase (EC 2.4.2.7), encoded by SUN_0659.
- (2S)-2-[5-amino-1-(5-O-phosphonato-beta-D-ribosyl)imidazole-4-carboxamido]succinate ⇌ 5-amino-1-(5-phospho-D-ribosyl)imidazole-4-carboxamide(2-) + fumarate(2-) in the intracellular. 1-(5'-Phosphoribosyl)-5-amino-4-(N-succinocarboxamide)-imidazole AMP-lyase (EC 4.3.2.2), encoded by SUN_2371 or MetaCyc_GH25_2419_MONOMER.
- H(+) + guanosine 3',5'-bis(diphosphate) + H2O ⇌ diphosphate(3-) + GDP(2-) in the intracellular. guanosine-3',5'-bis(diphosphate) 3'-diphosphohydrolase (EC 3.1.7.2), encoded by MetaCyc_GH25_1768_MONOMER.
- H(+) + GTP + ADP ⇌ ATP + GDP(2-) in the intracellular. ATP:GDP phosphotransferase (EC 2.7.4.6, 2.7.4.8), encoded by SUN_2052 or SUN_0436.
- H2O + 5'-xanthylate(2-) ⇌ xanthosine + phosphate in the intracellular. Xanthosine 5'-phosphate phosphohydrolase (EC 3.1.3.5), encoded by SUN_1006 or SUN_1306 or SUN_2036 or MetaCyc_GH25_905_MONOMER or MetaCyc_GH25_1021_MONOMER or MetaCyc_GH25_2069_MONOMER.
- 9H-xanthine + alpha-D-ribose 1-phosphate(2-) ⇌ xanthosine + phosphate in the intracellular. Xanthosine:orthophosphate ribosyltransferase (EC 2.4.2.-, 2.4.2.1), no gene assigned.
- H(+) + AMP + 5-phosphoribosyl diphosphate ⇌ ATP + D-ribose 5-phosphate in the intracellular. ATP:D-ribose-5-phosphate diphosphotransferase (EC 2.7.6.1), encoded by SUN_1045 or MetaCyc_GH25_1060_MONOMER.
- alpha-D-ribose 1-phosphate(2-) ⇌ D-ribose 5-phosphate in the intracellular. D-Ribose 1,5-phosphomutase (EC 5.4.2.2, 5.4.2.7), encoded by SUN_1277 or SUN_1934.
- H(+) + (2S)-2-[5-amino-1-(5-O-phosphonato-beta-D-ribosyl)imidazole-4-carboxamido]succinate + ADP + phosphate ⇌ ATP + L-aspartate(1-) + 5-amino-1-(5-phosphonato-D-ribosyl)imidazole-4-carboxylate in the intracellular. 1-(5-Phosphoribosyl)-5-amino-4-carboxyimidazole:L-aspartate ligase (ADP-forming) (EC 6.3.2.6), encoded by SUN_1461 or MetaCyc_GH25_1483_MONOMER.
- 5-amino-1-(5-phosphonato-D-ribosyl)imidazole-4-carboxylate ⇌ 5-carboxylatoamino-1-(5-O-phosphonato-D-ribosyl)imidazole(3-) in the intracellular. 5-carboxyamino-1-(5-phospho-D-ribosyl)imidazole carboxymutase (EC 5.4.99.18), encoded by SUN_0356 or MetaCyc_GH25_365_MONOMER.
- ATP + ADP ⇌ ATP + ADP in the intracellular. ATP:ADP phosphatransferase (EC 2.4.2.12, 2.7.4.6, 3.6.4.10), encoded by SUN_2052 or SUN_0436.
- AMP + ATP ⇌ 2 ADP in the intracellular. ATP:AMP phosphotransferase (EC 2.7.4.3), encoded by SUN_1507 or MetaCyc_GH25_420_MONOMER or MetaCyc_GH25_1529_MONOMER.
- H(+) + ATP + IDP ⇌ ITP(3-) + ADP in the intracellular. ATP:IDP phosphotransferase (EC 2.7.4.6), encoded by SUN_2052.
- 2 H(+) + guanosine 3',5'-bis(diphosphate) + phosphate ⇌ H(+) + guanosine 3'-diphosphate 5'-triphosphate + H2O in the intracellular. guanosine 3'-diphosphate 5'-triphosphate 5'-phosphohydrolase (EC 3.6.1.11, 3.6.1.40), encoded by SUN_1826 or SUN_1985.
- H(+) + AMP + guanosine 3'-diphosphate 5'-triphosphate ⇌ ATP + GTP in the intracellular. ATP:GTP 3'-diphosphotransferase (EC 2.7.6.5), encoded by MetaCyc_GH25_1768_MONOMER.
- 2 H(+) + 2 ADP ⇌ P(1),P(4)-bis(5'-adenosyl) tetraphosphate(4-) + H2O in the intracellular. P1,P4-bis(5'-adenosyl)-tetraphosphate nucleotidebisphosphohydrolase (EC 3.6.1.41), encoded by SUN_0610 or MetaCyc_GH25_624_MONOMER.
- dIDP + ATP ⇌ dITP + ADP in the intracellular. ATP:dIDP phosphotransferase (EC 2.7.4.6), encoded by SUN_2052.
- H(+) + AMP + ADP ⇌ adenosine + ATP in the intracellular. ATP:adenosine 5'-phosphotransferase (EC 2.7.1.20, 2.7.1.74), encoded by SUN_1006 or SUN_1306 or SUN_2036.
- adenosine + phosphate ⇌ AMP + H2O in the intracellular. Adenosine 5'-monophosphate phosphohydrolase (EC 3.1.3.1, 3.1.3.2, 3.1.3.31, 3.1.3.5, 3.1.3.6, 3.6.1.11, 3.6.1.5, 3.6.1.9), encoded by SUN_1006 or SUN_1306 or SUN_2036 or MetaCyc_GH25_905_MONOMER or MetaCyc_GH25_1021_MONOMER or MetaCyc_GH25_2069_MONOMER.
- adenosine + phosphate ⇌ adenine + alpha-D-ribose 1-phosphate(2-) in the intracellular. Adenosine:phosphate alpha-D-ribosyltransferase (EC 2.4.2.1, 2.4.2.28), no gene assigned.
- guanine + alpha-D-ribose 1-phosphate(2-) ⇌ guanosine + phosphate in the intracellular. guanosine:phosphate alpha-D-ribosyltransferase (EC 2.4.2.1, 2.4.2.15), no gene assigned.